Prephenate biosynthesis in Oryza meridionalis

Class: Metabolic intermediate biosynthesis. Proteins placed by automatic annotation (unreviewed entries).

Sub-pathway: prephenate from chorismate
Step 1 of 1: chorismate mutase (EC 5.4.99.5). Genes: OMERI01G15730 (A0A0E0C2K1), OMERI01G29040 (A0A0E0C840), OMERI02G07030 (A0A0E0CGP7), OMERI08G13450 (A0A0E0EM16)
  chorismate = prephenate [RHEA:13897]
